Phenazine biosynthesis - Frondihabitans sp. PAMC 28766
KEGG pathway frp00405
Organism: Frondihabitans sp. PAMC 28766 (Prokaryotes > Bacteria > Actinomycetota > Frondihabitans)
Derived from the reference map by orthology, which does not show that the pathway is active here.
Class: Metabolism > Biosynthesis of other secondary metabolites

Reactions:
* 2-Amino-2-deoxyisochorismate => (5S,6S)-6-Amino-5-hydroxycyclohexa-1,3-diene-1-carboxylate. 2-Amino-2-deoxyisochorismate + H2O <=> (5S,6S)-6-Amino-5-hydroxycyclohexa-1,3-diene-1-carboxylate + Pyruvate (R11463, EC 3.3.2.15). Catalysed by trans-2,3-dihydro-3-hydroxyanthranilic acid synthase: AX769_15030.
* Chorismate => Anthranilate. Chorismate + L-Glutamine <=> Anthranilate + Pyruvate + L-Glutamate (R00986, EC 4.1.3.27). Catalysed by anthranilate synthase component I: AX769_12910.
